Removal of superoxide radicals

Organism: Glycine max
Source: Plant Reactome R-GMA-1119403

Inferred computationally, by protein orthology, from the curated rice pathway; names of forms and residue numbers follow that pathway's proteins.

Parent pathway: Reactive oxygen species (ROS) homeostasis

Steps, following the curated links (steps without a link are placed after those that make their inputs):

(1) Superoxide dismutase cytosol
Reaction: H+ + O2.- → O2 + H2O2
Compartment: cytosol
Enzyme or catalyst: Homologues of copper/zinc superoxide dismutase, superoxide dismutase copper chaperone activity
Where:
  O2.- = superoxide
  Homologues of copper/zinc superoxide dismutase = any of LOC100305732, SOD1
Follows, from another pathway: RBOHs generate superoxide from oxygen in plasma membrane (in Generation of superoxide radicals)
Next: step 2

(2) Catalase cytosol
Reaction: 2 H2O2 → H2O + O2
Compartment: cytosol
Enzyme or catalyst: Homologues of OsAPx1 - Cytosolic Ascorbate Peroxidase encoding gene 1-8 (LOC_OS03G17690.1)
Where:
  Homologues of OsAPx1 - Cytosolic Ascorbate Peroxidase encoding gene 1-8 (LOC_OS03G17690.1) = any of APX2, GLYMA_10G072600

(3) Superoxide dismutase mt
Reaction: H+ + O2.- → O2 + H2O2
Compartment: mitochondrial matrix
Enzyme or catalyst: Homologues of superoxide dismutase [mitochondrion]
Where:
  Homologues of superoxide dismutase = any of LOC100785490, LOC100101896
Follows, from another pathway: RBOHs generate superoxide from oxygen during respiration in the mitochondria (in Generation of superoxide radicals)

(4) Superoxide dismutase plastid
Reaction: 2 H+ [plastid stroma] + O2.- [plastid stroma] → H2O2 [plastid stroma] + O2 [plastid]
Enzyme or catalyst: SOD/SODCC [plastid], superoxide dismutase activity (EC 1.15.1.1)
Where:
  SOD/SODCC = any of LOC100778673, Homologues of copper/zinc superoxide dismutase, Homologues of superoxide dismutase
Follows, from another pathway: RBOH generate superoxide from oxygen in plastid (in Generation of superoxide radicals)
Leads on, in another pathway, to: Removal of superoxide radicals

Genes (13): APX2, GLYMA_10G072600, LOC100101896, LOC100305732, LOC100778673, LOC100784752, LOC100785490, LOC100813221, LOC100814802, LOC100815376, SOD1, SODB, SODB2